Pathway: Carbon fixation in photosynthetic organisms - Emergencia timonensis
KEGG pathway etm00710
Organism: Emergencia timonensis (Prokaryotes > Bacteria > Clostridia > Emergencia)
Genes are placed on KEGG's reference pathway by orthology. The organism may not use every step.
Class: Metabolism > Energy metabolism

[Reductive pentose phosphate cycle (Calvin cycle) (module M00165, partly present)]
1) CO2 + D-Ribulose 1,5-bisphosphate => 3-Phospho-D-glycerate. Reaction R00024. No gene is listed for this step.
2) 3-Phospho-D-glycerate => 3-Phospho-D-glyceroyl phosphate. ATP + 3-Phospho-D-glycerate <=> ADP + 3-Phospho-D-glyceroyl phosphate (R01512, EC 2.7.2.3). Catalysed by phosphoglycerate kinase: pgk (CE91St48_20770).
3) 3-Phospho-D-glyceroyl phosphate => D-Glyceraldehyde 3-phosphate. D-Glyceraldehyde 3-phosphate + Orthophosphate + NAD+ <=> 3-Phospho-D-glyceroyl phosphate + NADH + H+ (R01061, EC 1.2.1.12). Catalysed by glyceraldehyde 3-phosphate dehydrogenase (phosphorylating): gapA (CE91St48_09290), gap-2 (CE91St48_20780).
4) D-Glyceraldehyde 3-phosphate <=> Glycerone phosphate (R01015, EC 5.3.1.1). Catalysed by triosephosphate isomerase (TIM): tpi (CE91St48_20760).
5) D-Glyceraldehyde 3-phosphate + Glycerone phosphate => D-Fructose 1,6-bisphosphate. D-Fructose 1,6-bisphosphate <=> Glycerone phosphate + D-Glyceraldehyde 3-phosphate (R01068, EC 4.1.2.13). Catalysed by fructose-bisphosphate aldolase, class II: CE91St48_36590.
6) D-Fructose 1,6-bisphosphate => D-Fructose 6-phosphate. D-Fructose 1,6-bisphosphate + H2O <=> D-Fructose 6-phosphate + Orthophosphate (R00762, EC 3.1.3.11). Catalysed by fructose-1,6-bisphosphatase III: fbp (CE91St48_34850).
7) D-Fructose 6-phosphate + D-Glyceraldehyde 3-phosphate <=> D-Erythrose 4-phosphate + D-Xylulose 5-phosphate (R01067, EC 2.2.1.1). Catalysed by transketolase: CE91St48_10760, CE91St48_10770.
8) D-Erythrose 4-phosphate + Glycerone phosphate => Sedoheptulose 1,7-bisphosphate. Sedoheptulose 1,7-bisphosphate <=> Glycerone phosphate + D-Erythrose 4-phosphate (R01829, EC 4.1.2.13). Catalysed by fructose-bisphosphate aldolase, class II: CE91St48_36590.
9) From the product of step 7: D-Erythrose 4-phosphate + D-Fructose 6-phosphate => Sedoheptulose 7-phosphate + D-Glyceraldehyde 3-phosphate. Reaction R08575. No gene is listed for this step.
10) From the product of step 8: Sedoheptulose 1,7-bisphosphate => Sedoheptulose 7-phosphate. Reaction R01845. No gene is listed for this step.
11) Sedoheptulose 7-phosphate + D-Glyceraldehyde 3-phosphate <=> D-Ribose 5-phosphate + D-Xylulose 5-phosphate (R01641, EC 2.2.1.1). Catalysed by transketolase: CE91St48_10760, CE91St48_10770.
12) D-Ribose 5-phosphate <=> D-Ribulose 5-phosphate (R01056, EC 5.3.1.6). Catalysed by ribose 5-phosphate isomerase B: rpiB (CE91St48_03300).
13) From the product of step 11: D-Xylulose 5-phosphate => D-Ribulose 5-phosphate. D-Ribulose 5-phosphate <=> D-Xylulose 5-phosphate (R01529, EC 5.1.3.1). Catalysed by ribulose-phosphate 3-epimerase: rpe (CE91St48_17520).
14) D-Ribulose 5-phosphate => D-Ribulose 1,5-bisphosphate. Reaction R01523. No gene is listed for this step.

[Further reactions]
  Pyruvate => Phosphoenolpyruvate. ATP + Pyruvate + Orthophosphate <=> AMP + Phosphoenolpyruvate + Diphosphate (R00206, EC 2.7.9.1). Catalysed by pyruvate, orthophosphate dikinase: ppdK (CE91St48_29150).
